16S rRNA modification in Acholeplasma laidlawii PG-8A

Genome GCF_000018785.1 (Mycoplasmota); 10 of 16 orthologous groups present.

- RsmA, 16S rRNA A1518 and A1519 N6-dimethyltransferase RsmA/KsgA/DIM1 (COG0030; EC 2.1.1.182): ACL_RS00085 (WP_012241990.1, 262 aa)
- RsmC, 16S rRNA G1207 or 23S rRNA G1835 methylase RsmC/RlmG (COG2813; EC 2.1.1.172;EC 2.1.1.174): ACL_RS00835 (WP_012242127.1, 197 aa)
- RsmD, 16S rRNA G966 N2-methylase RsmD (COG0742; EC 2.1.1.171): ACL_RS03395 (WP_012242629.1, 182 aa)
- RsmE, 16S rRNA U1498 N3-methylase RsmE (COG1385; EC 2.1.1.193): ACL_RS04715 (WP_012242894.1, 227 aa)
- RsmG, 16S rRNA G527 N7-methylase RsmG (COG0357; EC 2.1.1.170): ACL_RS00320 (WP_012242036.1, 230 aa)
- RmsH, 16S rRNA C1402 N4-methylase RsmH (COG0275; EC 2.1.1.199): ACL_RS01200 (WP_012242201.1, 174 aa), ACL_RS02785 (WP_012242504.1, 299 aa), ACL_RS04520 (WP_012242859.1, 344 aa)
- RsmI, 16S rRNA C1402 (ribose-2'-O) methylase RsmI (COG0313; EC 2.1.1.198): ACL_RS00645 (WP_012242087.1, 282 aa)
- RimM, 16S rRNA maturation factor RimM (COG0806): ACL_RS05885 (WP_012243119.1, 159 aa)
- RsuA, 16S rRNA U516 or 23S rRNA U2605 pseudouridylate synthase RsuA (COG1187; EC 5.4.99.19): ACL_RS03230 (WP_197711676.1, 260 aa), ACL_RS04335 (WP_012242821.1, 238 aa), ACL_RS05905 (WP_012243123.1, 231 aa)
- YbeY, 16S rRNA maturation RNase YbeY (COG0319): ACL_RS04700 (WP_012242891.1, 137 aa)
Not found in this genome: RsmB (COG0144), IMP4 (COG2136), Nop10 (COG2260), Tsr3 (COG2042), GAR1 (COG3277), RlmE (COG0293)
